# Lysine biosynthesis - Parasaccharibacter sp. TMW 2.1888
KEGG pathway parz00300
Organism: Parasaccharibacter sp. TMW 2.1888 (Prokaryotes > Bacteria > Alphaproteobacteria > Parasaccharibacter)
Derived from the reference map by orthology, which does not show that the pathway is active here.
Class: Metabolism > Amino acid metabolism

Lysine biosynthesis, succinyl-DAP pathway, aspartate => lysine (module M00016, complete in this genome):
1) L-Aspartate => 4-Phospho-L-aspartate. ATP + L-Aspartate <=> ADP + 4-Phospho-L-aspartate (R00480, EC 2.7.2.4). Catalysed by aspartate kinase: DTQ13_00585.
2) 4-Phospho-L-aspartate => L-Aspartate 4-semialdehyde. L-Aspartate 4-semialdehyde + Orthophosphate + NADP+ <=> 4-Phospho-L-aspartate + NADPH + H+ (R02291, EC 1.2.1.11). Catalysed by aspartate-semialdehyde dehydrogenase: DTQ13_05585.
3) L-Aspartate 4-semialdehyde => (2S,4S)-4-Hydroxy-2,3,4,5-tetrahydrodipicolinate. L-Aspartate 4-semialdehyde + Pyruvate <=> (2S,4S)-4-Hydroxy-2,3,4,5-tetrahydrodipicolinate + H2O (R10147, EC 4.3.3.7). Catalysed by 4-hydroxy-tetrahydrodipicolinate synthase: DTQ13_03635, DTQ13_08145.
4) (2S,4S)-4-Hydroxy-2,3,4,5-tetrahydrodipicolinate => 2,3,4,5-Tetrahydrodipicolinate. 2,3,4,5-Tetrahydrodipicolinate + NAD+ + H2O <=> (2S,4S)-4-Hydroxy-2,3,4,5-tetrahydrodipicolinate + NADH + H+ (R04198, EC 1.17.1.8). Catalysed by 4-hydroxy-tetrahydrodipicolinate reductase: DTQ13_05635. Alternatively: 2,3,4,5-Tetrahydrodipicolinate + NADP+ + H2O <=> (2S,4S)-4-Hydroxy-2,3,4,5-tetrahydrodipicolinate + NADPH + H+ (R04199, EC 1.17.1.8). Catalysed by 4-hydroxy-tetrahydrodipicolinate reductase: DTQ13_05635.
5) 2,3,4,5-Tetrahydrodipicolinate => N-Succinyl-2-L-amino-6-oxoheptanedioate. Succinyl-CoA + 2,3,4,5-Tetrahydrodipicolinate + H2O <=> CoA + N-Succinyl-2-L-amino-6-oxoheptanedioate (R04365, EC 2.3.1.117). Catalysed by 2,3,4,5-tetrahydropyridine-2,6-dicarboxylate N-succinyltransferase: dapD (DTQ13_07555).
6) N-Succinyl-2-L-amino-6-oxoheptanedioate <=> N-Succinyl-LL-2,6-diaminoheptanedioate. N-Succinyl-LL-2,6-diaminoheptanedioate + 2-Oxoglutarate <=> N-Succinyl-2-L-amino-6-oxoheptanedioate + L-Glutamate (R04475, EC 2.6.1.17). Catalysed by acetylornithine/N-succinyldiaminopimelate aminotransferase: DTQ13_03550.
7) N-Succinyl-LL-2,6-diaminoheptanedioate => LL-2,6-Diaminoheptanedioate. N-Succinyl-LL-2,6-diaminoheptanedioate + H2O <=> Succinate + LL-2,6-Diaminoheptanedioate (R02734, EC 3.5.1.18). Catalysed by succinyl-diaminopimelate desuccinylase: DTQ13_07560.
8) LL-2,6-Diaminoheptanedioate <=> meso-2,6-Diaminoheptanedioate (R02735, EC 5.1.1.7). Catalysed by diaminopimelate epimerase: DTQ13_03310.
9) meso-2,6-Diaminoheptanedioate => L-Lysine. meso-2,6-Diaminoheptanedioate <=> L-Lysine + CO2 (R00451, EC 4.1.1.20). Catalysed by diaminopimelate decarboxylase: lysA (DTQ13_08000).

Further reactions:
meso-2,6-Diaminoheptanedioate => UDP-N-acetylmuramoyl-L-alanyl-gamma-D-glutamyl-meso-2,6-diaminopimelate. ATP + UDP-N-acetylmuramoyl-L-alanyl-D-glutamate + meso-2,6-Diaminoheptanedioate <=> ADP + Orthophosphate + UDP-N-acetylmuramoyl-L-alanyl-gamma-D-glutamyl-meso-2,6-diaminopimelate (R02788, EC 6.3.2.13). Catalysed by UDP-N-acetylmuramoyl-L-alanyl-D-glutamate--2,6-diaminopimelate ligase: DTQ13_01025.
UDP-N-acetylmuramoyl-L-alanyl-gamma-D-glutamyl-meso-2,6-diaminopimelate => UDP-N-acetylmuramoyl-L-alanyl-D-glutamyl-6-carboxy-L-lysyl-D-alanyl-D-alanine. ATP + UDP-N-acetylmuramoyl-L-alanyl-gamma-D-glutamyl-meso-2,6-diaminopimelate + D-Alanyl-D-alanine <=> ADP + Orthophosphate + UDP-N-acetylmuramoyl-L-alanyl-D-glutamyl-6-carboxy-L-lysyl-D-alanyl-D-alanine (R04617, EC 6.3.2.10). Catalysed by UDP-N-acetylmuramoyl-tripeptide--D-alanyl-D-alanine ligase: DTQ13_01030.
L-Homoserine <=> L-Aspartate 4-semialdehyde. L-Homoserine + NAD+ <=> L-Aspartate 4-semialdehyde + NADH + H+ (R01773, EC 1.1.1.3). Catalysed by homoserine dehydrogenase: DTQ13_05230.
L-Homoserine <=> L-Aspartate 4-semialdehyde. L-Homoserine + NADP+ <=> L-Aspartate 4-semialdehyde + NADPH + H+ (R01775, EC 1.1.1.3). Catalysed by homoserine dehydrogenase: DTQ13_05230.

Modules complete in this genome:
Lysine biosynthesis, succinyl-DAP pathway, aspartate => lysine (M00016)
